Dimethylallyl diphosphate biosynthesis in Botrytis paeoniae

Class: Isoprenoid biosynthesis. Proteins placed by automatic annotation (unreviewed entries).

Sub-pathway: dimethylallyl diphosphate from isopentenyl diphosphate
Step 1 of 1: isopentenyl-diphosphate Delta-isomerase (EC 5.3.3.2). Genes: BPAE_0130g00200 (A0A4Z1FL28)
  isopentenyl diphosphate = dimethylallyl diphosphate [RHEA:23284]
